GINS3: predicted functional interactions
Reactome functional interaction network. Organism: Homo sapiens.

- GINS3 has a predicted functional interaction (classifier score) with DONSON (0.88), MCM10 (0.94), POLE (0.90), POLE2 (0.93), RECQL4 (0.89), RFC2 (0.91).